Pathway: Other types of O-glycan biosynthesis - Streptomyces laurentii
KEGG pathway slau00514
Organism: Streptomyces laurentii (Prokaryotes > Bacteria > Actinomycetota > Streptomyces)
Derived from the reference map by orthology, which does not show that the pathway is active here.
Class: Metabolism > Glycan biosynthesis and metabolism

## Reactions
  Dolichyl phosphate D-mannose + [Protein]-L-serine <=> Dolichyl phosphate + G13027 (R07620, EC 2.4.1.109). Catalysed by dolichyl-phosphate-mannose-protein mannosyltransferase: SLA_2926.
